EMBL GEMs Thermodesulfovibrio aggregans TGE P1: Transport, Outer Membrane
Organism: Thermodesulfovibrio aggregans TGE P1
14 reactions and 8 genes.
The model file names no subsystems; reactions are grouped by the subsystem or pathway that their identifiers have in BiGG, VMH, KEGG or MetaCyc, so a group may be only a fragment of its pathway.

- 3-Methylbutanoic acid [extracellular space] ⇌ 3-Methylbutanoic acid [periplasm]. 3-methylbutanoic acid transport via diffusion (extracellular to periplasm), encoded by WP_059175565.1.
- 4-Hydroxybenzoate [extracellular space] ⇌ 4-Hydroxybenzoate [periplasm]. 4-Hydroxybenzoate transport (extracellular), encoded by WP_059175565.1.
- Arsenate [extracellular space] ⇌ Arsenate [periplasm]. Arsenate transporter (extracellular to periplasm), encoded by WP_059175565.1.
- Fe-enterobactin [extracellular space] + H+ [periplasm] → H+ [cytosol] + Fe-enterobactin [periplasm]. Fe-enterobactin transport via ton system (extracellular), encoded by WP_059175865.1 and WP_059175866.1 and WP_059175996.1.
- Guanine [extracellular space] ⇌ Guanine [periplasm]. Guanine transport via diffusion (extracellular to periplasm), encoded by WP_059175565.1.
- 4-Hydroxyphenylacetate [extracellular space] ⇌ 4-Hydroxyphenylacetate [periplasm]. 4-hydroxyphenylacetate transport via diffusion (extracellular to periplasm), no gene assigned.
- KDO(2)-lipid IV(A) [periplasm] → KDO(2)-lipid IV(A) [extracellular space]. KDO(2)-lipid IV A transport via vector (periplasm to extracellular), no gene assigned.
- Nitrogen [extracellular space] ⇌ Nitrogen [periplasm]. Nitrogen exchange, diffusion (extra-organism to periplasm), encoded by WP_059175565.1.
- Protoheme [periplasm] → Protoheme [extracellular space]. Protoheme transport irreversible out via diffusion (periplasm to extracellular), no gene assigned.
- Toluene [extracellular space] ⇌ Toluene [periplasm]. Toluene  outer membrane porin transport, encoded by WP_059175565.1.
- Novobiocin [extracellular space] ⇌ Novobiocin [periplasm]. Novobiocin transport via diffusion (extracellular to periplasm), spontaneous (no gene).
- H+ [periplasm] + Novobiocin [periplasm] → H+ [cytosol] + Novobiocin [extracellular space]. Novobiocin transport via TolC system, encoded by (WP_059176031.1 and WP_059177122.1 and WP_059177123.1) or (WP_059176033.1 and WP_059177122.1 and WP_059177123.1).
- Rifampin [extracellular space] ⇌ Rifampin [periplasm]. Rifampin transport via diffusion (extracellular to periplasm), spontaneous (no gene).
- H+ [periplasm] + Rifampin [periplasm] → H+ [cytosol] + Rifampin [extracellular space]. Rifampin transport via TolC system, encoded by (WP_059176031.1 and WP_059177122.1 and WP_059177123.1) or (WP_059176033.1 and WP_059177122.1 and WP_059177123.1).